A KEGG organism pathway
Organism: Podarcis muralis (common wall lizard) (Eukaryotes > Animals > Reptiles > Squamata)
Genes are placed on KEGG's reference pathway by orthology. The organism may not use every step.

Reaction sequence 1:
1) Lactosylceramide => GM3. CMP-N-acetylneuraminate + Lactosylceramide <=> CMP + GM3 (R05937, EC 2.4.3.9). Catalysed by lactosylceramide alpha-2,3-sialyltransferase (sialyltransferase 9): ST3GAL5 (114604199).
2) GM3 => GD3. CMP-N-acetylneuraminate + GM3 <=> CMP + GD3 (R05940, EC 2.4.3.8). Catalysed by alpha-N-acetylneuraminate alpha-2,8-sialyltransferase (sialyltransferase 8A): ST8SIA1 (114605143).
3) GD3 => GT3. CMP-N-acetylneuraminate + GD3 <=> CMP + GT3 (R05947, EC 2.4.3.8). Catalysed by alpha-N-acetyl-neuraminate alpha-2,8-sialyltransferase (sialyltransferase 8E): ST8SIA5 (114606517); alpha-N-acetylneuraminate alpha-2,8-sialyltransferase (sialyltransferase 8A): ST8SIA1.

Further reactions:
* Lactosylceramide => GA2. UDP-N-acetyl-D-galactosamine + Lactosylceramide <=> UDP + GA2 (R05938, EC 2.4.1.92). Catalysed by (N-Acetylneuraminyl)-galactosylglucosylceramide N-acetylgalactosaminyltransferase: B4GALNT1 (114592946).
* Asialo-GM1 => GM1b. CMP-N-acetylneuraminate + Asialo-GM1 <=> CMP + GM1b (R05957, EC 2.4.3.2). Catalysed by beta-galactoside alpha-2,3-sialyltransferase (sialyltransferase 4A): ST3GAL1 (114600231); beta-galactoside alpha-2,3-sialyltransferase (sialyltransferase 4B): ST3GAL2 (114601868).
* GM1b => GD1c. CMP-N-acetylneuraminate + GM1b <=> CMP + GD1c (R05958). Catalysed by alpha-N-acetyl-neuraminate alpha-2,8-sialyltransferase (sialyltransferase 8E): ST8SIA5.
* GM1b => GD1a. CMP-N-acetylneuraminate + GM1b <=> CMP + GD1a (R05959, EC 2.4.3.7). Catalysed by N-acetylgalactosaminide alpha-2,6-sialyltransferase (sialyltransferase 7C): ST6GALNAC3 (114598841); N-acetylgalactosaminide alpha-2,6-sialyltransferase (sialyltransferase 7D): ST6GALNAC4 (114589237); N-acetylgalactosaminide alpha-2,6-sialyltransferase (sialyltransferase 7E): ST6GALNAC5 (114598837); N-acetylgalactosaminide alpha-2,6-sialyltransferase (sialyltransferase 7F): ST6GALNAC6 (114589198).
* GM3 => GM2. UDP-N-acetyl-D-galactosamine + GM3 <=> UDP + GM2 (R05939, EC 2.4.1.92). Catalysed by (N-Acetylneuraminyl)-galactosylglucosylceramide N-acetylgalactosaminyltransferase: B4GALNT1.
* GM1 => GD1a. CMP-N-acetylneuraminate + GM1 <=> CMP + GD1a (R05942, EC 2.4.3.2). Catalysed by beta-galactoside alpha-2,3-sialyltransferase (sialyltransferase 4A): ST3GAL1; beta-galactoside alpha-2,3-sialyltransferase (sialyltransferase 4B): ST3GAL2.
* GD1a => GT1a. CMP-N-acetylneuraminate + GD1a <=> CMP + GT1a (R05943, EC 2.4.3.-). Catalysed by alpha-N-acetyl-neuraminate alpha-2,8-sialyltransferase (sialyltransferase 8E): ST8SIA5.
* GD1a => GT1aalpha. CMP-N-acetylneuraminate + GD1a <=> CMP + GT1aalpha (R05945). Catalysed by N-acetylgalactosaminide alpha-2,6-sialyltransferase (sialyltransferase 7F): ST6GALNAC6.
* GM1 => GM2. GM1 + H2O <=> GM2 + D-Galactose (R06010, EC 3.2.1.23). Catalysed by beta-galactosidase: GLB1 (114607178).
* GM2 => GM3. GM2 + H2O <=> GM3 + N-Acetyl-D-galactosamine (R06004, EC 3.2.1.52). Catalysed by hexosaminidase: HEXA (114584467), HEXB (114606774).
* GD3 => GD2. UDP-N-acetyl-D-galactosamine + GD3 <=> UDP + GD2 (R05946, EC 2.4.1.92). Catalysed by (N-Acetylneuraminyl)-galactosylglucosylceramide N-acetylgalactosaminyltransferase: B4GALNT1.
* GD1b => GT1b. CMP-N-acetylneuraminate + GD1b <=> CMP + GT1b (R05949, EC 2.4.3.2). Catalysed by beta-galactoside alpha-2,3-sialyltransferase (sialyltransferase 4A): ST3GAL1; beta-galactoside alpha-2,3-sialyltransferase (sialyltransferase 4B): ST3GAL2.
* GT1b => GQ1b. CMP-N-acetylneuraminate + GT1b <=> CMP + GQ1b (R05950, EC 2.4.99.-). Catalysed by alpha-N-acetyl-neuraminate alpha-2,8-sialyltransferase (sialyltransferase 8E): ST8SIA5.
* GT1b => GQ1balpha. CMP-N-acetylneuraminate + GT1b <=> CMP + GQ1balpha (R05951). Catalysed by N-acetylgalactosaminide alpha-2,6-sialyltransferase (sialyltransferase 7F): ST6GALNAC6.
* GT3 => GT2. UDP-N-acetyl-D-galactosamine + GT3 <=> UDP + GT2 (R05952, EC 2.4.1.92). Catalysed by (N-Acetylneuraminyl)-galactosylglucosylceramide N-acetylgalactosaminyltransferase: B4GALNT1.

Other genes on the map:
* SLC33A1 (114597907): MFS transporter, PAT family, solute carrier family 33 (acetyl-CoA transportor), member 1 [K03372; EC 2.3.1.-]

Name of this pathway: Glycosphingolipid biosynthesis - ganglio series - Podarcis muralis (common wall lizard)
KEGG pathway pmua00604
Class: Metabolism > Glycan biosynthesis and metabolism

Modules complete in this genome:
* Glycosphingolipid biosynthesis, ganglio series, LacCer => GT3 (M00069)
